Thiamine diphosphate biosynthesis in Coniella lustricola

Class: Cofactor biosynthesis. Proteins placed by automatic annotation (unreviewed entries).

Sub-pathway: thiamine diphosphate from thiamine
Step 1 of 1: thiamine diphosphokinase (EC 2.7.6.2). Genes: BD289DRAFT_360826 (A0A2T3AJD8)
  thiamine + ATP = thiamine diphosphate + AMP + H(+) [RHEA:11576]

Sub-pathway: thiamine phosphate from 4-amino-2-methyl-5-diphosphomethylpyrimidine and 4-methyl-5-(2-phosphoethyl)-thiazole
Step 1 of 1: thiamine phosphate synthase (EC 2.5.1.3); hydroxyethylthiazole kinase (EC 2.7.1.50). Genes: BD289DRAFT_428378 (A0A2T3AE81)
  2-[(2R,5Z)-2-carboxy-4-methylthiazol-5(2H)-ylidene]ethyl phosphate + 4-amino-2-methyl-5-(diphosphooxymethyl)pyrimidine + 2 H(+) = thiamine phosphate + CO2 + diphosphate [RHEA:47844]
  2-(2-carboxy-4-methylthiazol-5-yl)ethyl phosphate + 4-amino-2-methyl-5-(diphosphooxymethyl)pyrimidine + 2 H(+) = thiamine phosphate + CO2 + diphosphate [RHEA:47848]
  4-methyl-5-(2-phosphooxyethyl)-thiazole + 4-amino-2-methyl-5-(diphosphooxymethyl)pyrimidine + H(+) = thiamine phosphate + diphosphate [RHEA:22328]
  5-(2-hydroxyethyl)-4-methylthiazole + ATP = 4-methyl-5-(2-phosphooxyethyl)-thiazole + ADP + H(+) [RHEA:24212]
